One subsystem of EMBL GEMs Syntrophomonas palmitatica JCM 14374, a genome-scale metabolic model of Syntrophomonas palmitatica JCM 14374: 13 reactions and 10 genes.
The model file names no subsystems; reactions are grouped by the subsystem or pathway that their identifiers have in BiGG, VMH, KEGG or MetaCyc, so a group may be only a fragment of its pathway.

- L-Aspartate + ATP ⇌ 4-Phospho-L-aspartate + ADP in the cytosol. Aspartate kinase (EC 2.7.2.4), encoded by WP_054697459.1.
- L-Aspartate 4-semialdehyde + NADP+ + Phosphate ⇌ 4-Phospho-L-aspartate + H+ + NADPH in the cytosol. Aspartate-semialdehyde dehydrogenase (EC 1.2.1.11), encoded by WP_054694731.1.
- L-Homoserine + NADP+ ⇌ L-Aspartate 4-semialdehyde + H+ + NADPH in the cytosol. Homoserine dehydrogenase (NADPH) (EC 1.1.1.3), encoded by WP_054697447.1.
- L-Aspartate 4-semialdehyde + Pyruvate → 2,3-Dihydrodipicolinate + H+ + 2 H2O in the cytosol. Dihydrodipicolinate synthase, encoded by WP_054694909.1.
- 2,3-Dihydrodipicolinate + H+ + NADPH → NADP+ + 2,3,4,5-Tetrahydrodipicolinate in the cytosol. Dihydrodipicolinate reductase (NADPH) (EC 1.3.1.26), encoded by WP_054694737.1.
- H2O + Succinyl-CoA + 2,3,4,5-Tetrahydrodipicolinate → CoA + N-Succinyl-2-L-amino-6-oxoheptanedioate in the cytosol. Tetrahydrodipicolinate succinylase (EC 2.3.1.117), no gene assigned.
- 2-Oxoglutarate + N-Succinyl-LL-2,6-diaminoheptanedioate ⇌ L-Glutamate + N-Succinyl-2-L-amino-6-oxoheptanedioate in the cytosol. Succinyldiaminopimelate transaminase (EC 2.6.1.17), encoded by WP_054694886.1.
- ATP + L-Homoserine → ADP + H+ + O-Phospho-L-homoserine in the cytosol. Homoserine kinase (EC 2.7.1.39), encoded by WP_083454069.1.
- H2O + O-Phospho-L-homoserine → Phosphate + L-Threonine in the cytosol. Threonine synthase (EC 4.2.3.1), no gene assigned.
- H2O + N-Succinyl-LL-2,6-diaminoheptanedioate → LL-2,6-Diaminoheptanedioate + Succinate in the cytosol. Succinyl-diaminopimelate desuccinylase (EC 3.5.1.18), no gene assigned.
- LL-2,6-Diaminoheptanedioate ⇌ Meso-2,6-Diaminoheptanedioate in the cytosol. Diaminopimelate epimerase (EC 5.1.1.7), no gene assigned.
- Meso-2,6-Diaminoheptanedioate + H+ → CO2 + L-Lysine in the cytosol. Diaminopimelate decarboxylase (EC 4.1.1.20), encoded by WP_054695893.1 or WP_054697006.1.
- H+ + L-Lysine → 1,5-Diaminopentane + CO2 in the cytosol. Lysine decarboxylase (EC 4.1.1.18), encoded by WP_054695260.1.

Subsystem: Threonine and Lysine Metabolism